# Fatty acid biosynthesis - Thiomicrorhabdus immobilis
KEGG pathway tib00061
Organism: Thiomicrorhabdus immobilis (Prokaryotes > Bacteria > other Gammaproteobacteria > Thiomicrorhabdus)
The steps and any description are KEGG's general ones. This genome's genes are matched to them by orthology.
Class: Metabolism > Lipid metabolism

Fatty acid biosynthesis, elongation (module M00083, complete in this genome)
Step 1: Acetyl-[acyl-carrier protein] + Malonyl-[acyl-carrier protein] => Acetoacetyl-[acp]. Acetyl-[acyl-carrier protein] + Malonyl-[acyl-carrier protein] <=> Acetoacetyl-[acp] + CO2 + Acyl-carrier protein (R04355, EC 2.3.1.179, 2.3.1.41). Catalysed by 3-oxoacyl-[acyl-carrier-protein] synthase I: fabF_2 (THMIRHAM_08860), fabB (THMIRHAM_20070); 3-oxoacyl-[acyl-carrier-protein] synthase II: fabF_1 (THMIRHAM_08430).
Step 2: Acetoacetyl-[acp] <=> (3R)-3-Hydroxybutanoyl-[acyl-carrier protein]. (3R)-3-Hydroxybutanoyl-[acyl-carrier protein] + NADP+ <=> Acetoacetyl-[acp] + NADPH + H+ (R04533, EC 1.1.1.100). Catalysed by 3-oxoacyl-[acyl-carrier protein] reductase: fabG_2 (THMIRHAM_08830), fabG_1 (THMIRHAM_08410).
Step 3: (3R)-3-Hydroxybutanoyl-[acyl-carrier protein] <=> But-2-enoyl-[acyl-carrier protein]. (3R)-3-Hydroxybutanoyl-[acyl-carrier protein] <=> But-2-enoyl-[acyl-carrier protein] + H2O (R04428, EC 4.2.1.59). Catalysed by 3-hydroxyacyl-[acyl-carrier protein] dehydratase / trans-2-decenoyl-[acyl-carrier protein] isomerase: fabA (THMIRHAM_20080); 3-hydroxyacyl-[acyl-carrier-protein] dehydratase: fabZ (THMIRHAM_12180).
Step 4: But-2-enoyl-[acyl-carrier protein] <=> Butyryl-[acp]. Butyryl-[acp] + NAD+ <=> But-2-enoyl-[acyl-carrier protein] + NADH + H+ (R04429, EC 1.3.1.9). Catalysed by enoyl-[acyl-carrier protein] reductase I: fabI (THMIRHAM_11140). Alternatively: Butyryl-[acp] + NADP+ <=> But-2-enoyl-[acyl-carrier protein] + NADPH + H+ (R04430, EC 1.3.1.10). Catalysed by enoyl-[acyl-carrier protein] reductase I: fabI.
Step 5: Butyryl-[acp] + Malonyl-[acyl-carrier protein] => 3-Oxohexanoyl-[acp]. Butyryl-[acp] + Malonyl-[acyl-carrier protein] <=> 3-Oxohexanoyl-[acp] + CO2 + Acyl-carrier protein (R04952, EC 2.3.1.179, 2.3.1.41). Catalysed by 3-oxoacyl-[acyl-carrier-protein] synthase I: fabF_2, fabB; 3-oxoacyl-[acyl-carrier-protein] synthase II: fabF_1.
Step 6: 3-Oxohexanoyl-[acp] <=> (3R)-3-Hydroxyhexanoyl-[acyl-carrier protein]. (3R)-3-Hydroxyhexanoyl-[acyl-carrier protein] + NADP+ <=> 3-Oxohexanoyl-[acp] + NADPH + H+ (R04953, EC 1.1.1.100). Catalysed by 3-oxoacyl-[acyl-carrier protein] reductase: fabG_2, fabG_1.
Step 7: (3R)-3-Hydroxyhexanoyl-[acyl-carrier protein] <=> trans-Hex-2-enoyl-[acp]. (3R)-3-Hydroxyhexanoyl-[acyl-carrier protein] <=> trans-Hex-2-enoyl-[acp] + H2O (R04954, EC 4.2.1.59). Catalysed by 3-hydroxyacyl-[acyl-carrier protein] dehydratase / trans-2-decenoyl-[acyl-carrier protein] isomerase: fabA; 3-hydroxyacyl-[acyl-carrier-protein] dehydratase: fabZ.
Step 8: trans-Hex-2-enoyl-[acp] <=> Hexanoyl-[acp]. Hexanoyl-[acp] + NAD+ <=> trans-Hex-2-enoyl-[acp] + NADH + H+ (R04955, EC 1.3.1.9). Catalysed by enoyl-[acyl-carrier protein] reductase I: fabI. Alternatively: Hexanoyl-[acp] + NADP+ <=> trans-Hex-2-enoyl-[acp] + NADPH + H+ (R04956, EC 1.3.1.10). Catalysed by enoyl-[acyl-carrier protein] reductase I: fabI.
Step 9: Hexanoyl-[acp] + Malonyl-[acyl-carrier protein] => 3-Oxooctanoyl-[acp]. Hexanoyl-[acp] + Malonyl-[acyl-carrier protein] <=> 3-Oxooctanoyl-[acp] + CO2 + Acyl-carrier protein (R04957, EC 2.3.1.179, 2.3.1.41). Catalysed by 3-oxoacyl-[acyl-carrier-protein] synthase I: fabF_2, fabB; 3-oxoacyl-[acyl-carrier-protein] synthase II: fabF_1.
Step 10: 3-Oxooctanoyl-[acp] <=> (3R)-3-Hydroxyoctanoyl-[acyl-carrier protein]. (3R)-3-Hydroxyoctanoyl-[acyl-carrier protein] + NADP+ <=> 3-Oxooctanoyl-[acp] + NADPH + H+ (R04536, EC 1.1.1.100). Catalysed by 3-oxoacyl-[acyl-carrier protein] reductase: fabG_2, fabG_1.
Step 11: (3R)-3-Hydroxyoctanoyl-[acyl-carrier protein] <=> trans-Oct-2-enoyl-[acp]. (3R)-3-Hydroxyoctanoyl-[acyl-carrier protein] <=> trans-Oct-2-enoyl-[acp] + H2O (R04537, EC 4.2.1.59). Catalysed by 3-hydroxyacyl-[acyl-carrier protein] dehydratase / trans-2-decenoyl-[acyl-carrier protein] isomerase: fabA; 3-hydroxyacyl-[acyl-carrier-protein] dehydratase: fabZ.
Step 12: trans-Oct-2-enoyl-[acp] <=> Octanoyl-[acp]. Octanoyl-[acp] + NAD+ <=> trans-Oct-2-enoyl-[acp] + NADH + H+ (R04958, EC 1.3.1.9). Catalysed by enoyl-[acyl-carrier protein] reductase I: fabI. Alternatively: Octanoyl-[acp] + NADP+ <=> trans-Oct-2-enoyl-[acp] + NADPH + H+ (R04959, EC 1.3.1.10). Catalysed by enoyl-[acyl-carrier protein] reductase I: fabI.
Step 13: Octanoyl-[acp] + Malonyl-[acyl-carrier protein] => 3-Oxodecanoyl-[acp]. Octanoyl-[acp] + Malonyl-[acyl-carrier protein] <=> 3-Oxodecanoyl-[acp] + CO2 + Acyl-carrier protein (R04960, EC 2.3.1.179, 2.3.1.41). Catalysed by 3-oxoacyl-[acyl-carrier-protein] synthase I: fabF_2, fabB; 3-oxoacyl-[acyl-carrier-protein] synthase II: fabF_1.
Step 14: 3-Oxodecanoyl-[acp] <=> (3R)-3-Hydroxydecanoyl-[acyl-carrier protein]. (3R)-3-Hydroxydecanoyl-[acyl-carrier protein] + NADP+ <=> 3-Oxodecanoyl-[acp] + NADPH (R04534, EC 1.1.1.100). Catalysed by 3-oxoacyl-[acyl-carrier protein] reductase: fabG_2, fabG_1.
Step 15: (3R)-3-Hydroxydecanoyl-[acyl-carrier protein] <=> trans-Dec-2-enoyl-[acp]. (3R)-3-Hydroxydecanoyl-[acyl-carrier protein] <=> trans-Dec-2-enoyl-[acp] + H2O (R04535, EC 4.2.1.59). Catalysed by 3-hydroxyacyl-[acyl-carrier protein] dehydratase / trans-2-decenoyl-[acyl-carrier protein] isomerase: fabA; 3-hydroxyacyl-[acyl-carrier-protein] dehydratase: fabZ.
Step 16: trans-Dec-2-enoyl-[acp] <=> Decanoyl-[acp]. Decanoyl-[acp] + NAD+ <=> trans-Dec-2-enoyl-[acp] + NADH + H+ (R04961, EC 1.3.1.9). Catalysed by enoyl-[acyl-carrier protein] reductase I: fabI. Alternatively: Decanoyl-[acp] + NADP+ <=> trans-Dec-2-enoyl-[acp] + NADPH + H+ (R04962, EC 1.3.1.10). Catalysed by enoyl-[acyl-carrier protein] reductase I: fabI.
Step 17: Decanoyl-[acp] + Malonyl-[acyl-carrier protein] => 3-Oxododecanoyl-[acp]. Decanoyl-[acp] + Malonyl-[acyl-carrier protein] <=> 3-Oxododecanoyl-[acp] + CO2 + Acyl-carrier protein (R04963, EC 2.3.1.179, 2.3.1.41). Catalysed by 3-oxoacyl-[acyl-carrier-protein] synthase I: fabF_2, fabB; 3-oxoacyl-[acyl-carrier-protein] synthase II: fabF_1.
Step 18: 3-Oxododecanoyl-[acp] <=> (3R)-3-Hydroxydodecanoyl-[acyl-carrier protein]. (3R)-3-Hydroxydodecanoyl-[acyl-carrier protein] + NADP+ <=> 3-Oxododecanoyl-[acp] + NADPH + H+ (R04964, EC 1.1.1.100). Catalysed by 3-oxoacyl-[acyl-carrier protein] reductase: fabG_2, fabG_1.
Step 19: (3R)-3-Hydroxydodecanoyl-[acyl-carrier protein] <=> trans-Dodec-2-enoyl-[acp]. (3R)-3-Hydroxydodecanoyl-[acyl-carrier protein] <=> trans-Dodec-2-enoyl-[acp] + H2O (R04965, EC 4.2.1.59). Catalysed by 3-hydroxyacyl-[acyl-carrier protein] dehydratase / trans-2-decenoyl-[acyl-carrier protein] isomerase: fabA; 3-hydroxyacyl-[acyl-carrier-protein] dehydratase: fabZ.
Step 20: trans-Dodec-2-enoyl-[acp] <=> Dodecanoyl-[acyl-carrier protein]. Dodecanoyl-[acyl-carrier protein] + NAD+ <=> trans-Dodec-2-enoyl-[acp] + NADH + H+ (R04724, EC 1.3.1.9). Catalysed by enoyl-[acyl-carrier protein] reductase I: fabI. Alternatively: Dodecanoyl-[acyl-carrier protein] + NADP+ <=> trans-Dodec-2-enoyl-[acp] + NADPH + H+ (R04725, EC 1.3.1.10). Catalysed by enoyl-[acyl-carrier protein] reductase I: fabI.
Step 21: Dodecanoyl-[acyl-carrier protein] + Malonyl-[acyl-carrier protein] => 3-Oxotetradecanoyl-[acp]. Dodecanoyl-[acyl-carrier protein] + Malonyl-[acyl-carrier protein] <=> 3-Oxotetradecanoyl-[acp] + CO2 + Acyl-carrier protein (R04726, EC 2.3.1.179, 2.3.1.41). Catalysed by 3-oxoacyl-[acyl-carrier-protein] synthase I: fabF_2, fabB; 3-oxoacyl-[acyl-carrier-protein] synthase II: fabF_1.
Step 22: 3-Oxotetradecanoyl-[acp] <=> (3R)-3-Hydroxytetradecanoyl-[acyl-carrier protein]. (3R)-3-Hydroxytetradecanoyl-[acyl-carrier protein] + NADP+ <=> 3-Oxotetradecanoyl-[acp] + NADPH + H+ (R04566, EC 1.1.1.100). Catalysed by 3-oxoacyl-[acyl-carrier protein] reductase: fabG_2, fabG_1.
Step 23: (3R)-3-Hydroxytetradecanoyl-[acyl-carrier protein] <=> trans-Tetradec-2-enoyl-[acp]. (3R)-3-Hydroxytetradecanoyl-[acyl-carrier protein] <=> trans-Tetradec-2-enoyl-[acp] + H2O (R04568, EC 4.2.1.59). Catalysed by 3-hydroxyacyl-[acyl-carrier protein] dehydratase / trans-2-decenoyl-[acyl-carrier protein] isomerase: fabA; 3-hydroxyacyl-[acyl-carrier-protein] dehydratase: fabZ.
Step 24: trans-Tetradec-2-enoyl-[acp] <=> Tetradecanoyl-[acp]. Tetradecanoyl-[acp] + NAD+ <=> trans-Tetradec-2-enoyl-[acp] + NADH + H+ (R04966, EC 1.3.1.9). Catalysed by enoyl-[acyl-carrier protein] reductase I: fabI. Alternatively: Tetradecanoyl-[acp] + NADP+ <=> trans-Tetradec-2-enoyl-[acp] + NADPH + H+ (R04967, EC 1.3.1.10). Catalysed by enoyl-[acyl-carrier protein] reductase I: fabI.
Step 25: Tetradecanoyl-[acp] + Malonyl-[acyl-carrier protein] => 3-Oxohexadecanoyl-[acp]. Tetradecanoyl-[acp] + Malonyl-[acyl-carrier protein] <=> 3-Oxohexadecanoyl-[acp] + CO2 + Acyl-carrier protein (R04968, EC 2.3.1.179, 2.3.1.41). Catalysed by 3-oxoacyl-[acyl-carrier-protein] synthase I: fabF_2, fabB; 3-oxoacyl-[acyl-carrier-protein] synthase II: fabF_1.
Step 26: 3-Oxohexadecanoyl-[acp] <=> (3R)-3-Hydroxypalmitoyl-[acyl-carrier protein]. (3R)-3-Hydroxypalmitoyl-[acyl-carrier protein] + NADP+ <=> 3-Oxohexadecanoyl-[acp] + NADPH + H+ (R04543, EC 1.1.1.100). Catalysed by 3-oxoacyl-[acyl-carrier protein] reductase: fabG_2, fabG_1.
Step 27: (3R)-3-Hydroxypalmitoyl-[acyl-carrier protein] <=> trans-Hexadec-2-enoyl-[acp]. (3R)-3-Hydroxypalmitoyl-[acyl-carrier protein] <=> trans-Hexadec-2-enoyl-[acp] + H2O (R04544, EC 4.2.1.59). Catalysed by 3-hydroxyacyl-[acyl-carrier protein] dehydratase / trans-2-decenoyl-[acyl-carrier protein] isomerase: fabA; 3-hydroxyacyl-[acyl-carrier-protein] dehydratase: fabZ.
Step 28: trans-Hexadec-2-enoyl-[acp] <=> Hexadecanoyl-[acp]. Hexadecanoyl-[acp] + NAD+ <=> trans-Hexadec-2-enoyl-[acp] + NADH + H+ (R04969, EC 1.3.1.9). Catalysed by enoyl-[acyl-carrier protein] reductase I: fabI. Alternatively: Hexadecanoyl-[acp] + NADP+ <=> trans-Hexadec-2-enoyl-[acp] + NADPH + H+ (R04970, EC 1.3.1.10). Catalysed by enoyl-[acyl-carrier protein] reductase I: fabI.

Fatty acid biosynthesis, initiation (module M00082, complete in this genome)
Step 1: Acetyl-CoA <=> Malonyl-CoA. ATP + Acetyl-CoA + HCO3- <=> ADP + Orthophosphate + Malonyl-CoA (R00742, EC 6.4.1.2). Catalysed by acetyl-CoA carboxylase, biotin carboxylase subunit: THMIRHAM_17760; acetyl-CoA carboxylase carboxyl transferase subunit alpha: accA (THMIRHAM_12050); acetyl-CoA carboxylase carboxyl transferase subunit beta: accD (THMIRHAM_15140); acetyl-CoA carboxylase biotin carboxyl carrier protein: accB (THMIRHAM_17750).
Step 2: Malonyl-CoA => Malonyl-[acyl-carrier protein]. Malonyl-CoA + Acyl-carrier protein <=> CoA + Malonyl-[acyl-carrier protein] (R01626, EC 2.3.1.39). Catalysed by [acyl-carrier-protein] S-malonyltransferase: fabD (THMIRHAM_08400).
Step 3: From the substrate of step 1: Acetyl-CoA => Acetyl-[acyl-carrier protein]. Reaction R01624. No gene is listed for this step.
Step 4: Acetyl-[acyl-carrier protein] + Malonyl-[acyl-carrier protein] => Acetoacetyl-[acp]. Reaction R04355 (fabF_2, fabB, fabF_1), as in step 1 of module M00083.
- Alternative to steps 3-4: Acetyl-CoA + Malonyl-[acyl-carrier protein] => Acetoacetyl-[acp]. Acetyl-CoA + Malonyl-[acyl-carrier protein] <=> Acetoacetyl-[acp] + CoA + CO2 (R10707, EC 2.3.1.180). Catalysed by 3-oxoacyl-[acyl-carrier-protein] synthase III: fabH (THMIRHAM_08390).

Further reactions
- Acyl-[acyl-carrier protein] + Malonyl-[acyl-carrier protein] => 3-Oxoacyl-[acyl-carrier protein]. Acyl-[acyl-carrier protein] + Malonyl-[acyl-carrier protein] <=> 3-Oxoacyl-[acyl-carrier protein] + CO2 + Acyl-carrier protein (R02768, EC 2.3.1.179, 2.3.1.41). Catalysed by 3-oxoacyl-[acyl-carrier-protein] synthase I: fabF_2, fabB; 3-oxoacyl-[acyl-carrier-protein] synthase II: fabF_1.
- 3-Oxoacyl-[acyl-carrier protein] <=> (3R)-3-Hydroxyacyl-[acyl-carrier protein]. (3R)-3-Hydroxyacyl-[acyl-carrier protein] + NADP+ <=> 3-Oxoacyl-[acyl-carrier protein] + NADPH + H+ (R02767, EC 1.1.1.100). Catalysed by 3-oxoacyl-[acyl-carrier protein] reductase: fabG_2, fabG_1.
- (3R)-3-Hydroxyacyl-[acyl-carrier protein] <=> trans-2,3-Dehydroacyl-[acyl-carrier protein]. (3R)-3-Hydroxyacyl-[acyl-carrier protein] <=> trans-2,3-Dehydroacyl-[acyl-carrier protein] + H2O (R10208, EC 4.2.1.59). Catalysed by 3-hydroxyacyl-[acyl-carrier protein] dehydratase / trans-2-decenoyl-[acyl-carrier protein] isomerase: fabA; 3-hydroxyacyl-[acyl-carrier-protein] dehydratase: fabZ.
- trans-2,3-Dehydroacyl-[acyl-carrier protein] <=> Acyl-[acyl-carrier protein]. Acyl-[acyl-carrier protein] + NAD+ <=> trans-2,3-Dehydroacyl-[acyl-carrier protein] + NADH + H+ (R01403, EC 1.3.1.9). Catalysed by enoyl-[acyl-carrier protein] reductase I: fabI.
- trans-2,3-Dehydroacyl-[acyl-carrier protein] <=> Acyl-[acyl-carrier protein]. Acyl-[acyl-carrier protein] + NADP+ <=> trans-2,3-Dehydroacyl-[acyl-carrier protein] + NADPH + H+ (R01404, EC 1.3.1.10). Catalysed by enoyl-[acyl-carrier protein] reductase I: fabI.
- Hexadecanoyl-[acp] + Malonyl-[acyl-carrier protein] => 3-Oxostearoyl-[acp]. Hexadecanoyl-[acp] + Malonyl-[acyl-carrier protein] <=> 3-Oxostearoyl-[acp] + Acyl-carrier protein + CO2 (R07762, EC 2.3.1.179, 2.3.1.41). Catalysed by 3-oxoacyl-[acyl-carrier-protein] synthase I: fabF_2, fabB; 3-oxoacyl-[acyl-carrier-protein] synthase II: fabF_1.
- 3-Oxostearoyl-[acp] <=> (3R)-3-Hydroxyoctadecanoyl-[acyl-carrier protein]. 3-Oxostearoyl-[acp] + NADPH + H+ <=> (3R)-3-Hydroxyoctadecanoyl-[acyl-carrier protein] + NADP+ (R07763, EC 1.1.1.100). Catalysed by 3-oxoacyl-[acyl-carrier protein] reductase: fabG_2, fabG_1.
- (3R)-3-Hydroxyoctadecanoyl-[acyl-carrier protein] <=> (2E)-Octadecenoyl-[acp]. (3R)-3-Hydroxyoctadecanoyl-[acyl-carrier protein] <=> (2E)-Octadecenoyl-[acp] + H2O (R07764, EC 2.3.1.-, 4.2.1.-). Catalysed by 3-hydroxyacyl-[acyl-carrier-protein] dehydratase: fabZ.
- (2E)-Octadecenoyl-[acp] <=> Octadecanoyl-[acyl-carrier protein]. (2E)-Octadecenoyl-[acp] + NADH + H+ <=> Octadecanoyl-[acyl-carrier protein] + NAD+ (R07765, EC 1.3.1.9). Catalysed by enoyl-[acyl-carrier protein] reductase I: fabI.
- trans-Dec-2-enoyl-[acp] <=> cis-Dec-3-enoyl-[acp] (R07639, EC 5.3.3.14). Catalysed by 3-hydroxyacyl-[acyl-carrier protein] dehydratase / trans-2-decenoyl-[acyl-carrier protein] isomerase: fabA.

Other genes on the map
- acpC (THMIRHAM_08740): acyl carrier protein [K02078]
- acpP (THMIRHAM_08420): acyl carrier protein [K02078]

Modules complete in this genome
- Fatty acid biosynthesis, initiation (M00082)
- Fatty acid biosynthesis, elongation (M00083)
